# Nucleocytoplasmic transport - Haloferax mediterranei
KEGG pathway hme03013
Organism: Haloferax mediterranei (Prokaryotes > Archaea > Methanobacteriota > Haloferax)
Genes are placed on KEGG's reference pathway by orthology. The organism may not use every step.
Class: Genetic Information Processing > Translation

Genes
* tef1A (HFX_0346): translation elongation factor EF-1, subunit alpha [K03231]
* tef1A (HFX_2417): translation elongation factor EF-1, subunit alpha [K03231]
* gbp (HFX_2601): translation elongation factor aEF-1 alpha subunit-like protein [K03231]
* nmd3 (HFX_0109): putative NMD protein affecting ribosome stability and mRNA decay [K07562]
